# D-Amino acid metabolism - Kosakonia styphnolobii
KEGG pathway ksy00470
Organism: Kosakonia styphnolobii (Prokaryotes > Bacteria > Enterobacteria > Kosakonia)
The steps and any description are KEGG's general ones. This genome's genes are matched to them by orthology.
Only part of this genome's gene assignments is listed here.
Class: Metabolism > Metabolism of other amino acids

[Reactions]
D-Glutamine => D-Glutamate. D-Glutamine + H2O <=> D-Glutamate + Ammonia (R01579, EC 3.5.1.2). Catalysed by glutaminase: glsB (Q5705_01785).
L-Glutamate <=> D-Glutamate (R00260, EC 5.1.1.3). Catalysed by glutamate racemase: murI (Q5705_18330).
D-Cysteine => Pyruvate. D-Cysteine + H2O <=> Hydrogen sulfide + Ammonia + Pyruvate (R01874, EC 4.4.1.15). Catalysed by D-cysteine desulfhydrase: dcyD (Q5705_16225).
LL-2,6-Diaminoheptanedioate <=> meso-2,6-Diaminoheptanedioate (R02735, EC 5.1.1.7). Catalysed by diaminopimelate epimerase: dapF (Q5705_19030).
